Organism: Thalassovita taeanensis. Proteins placed by automatic annotation (unreviewed entries).

Sub-pathway: glycine from L-serine
Step 1 of 1: glycine hydroxymethyltransferase (EC 2.1.2.1). Genes: glyA (SAMN04488092_104150, A0A1H9DGT9)
  (6R)-5,10-methylene-5,6,7,8-tetrahydrofolate + glycine + H2O = (6S)-5,6,7,8-tetrahydrofolate + L-serine [RHEA:15481]

Pathway: glycine biosynthesis (amino-acid biosynthesis) in Thalassovita taeanensis.
